Organism: Zea mays
Source: MapMan bin assignment (MapMan store resource 537)

Genes assigned to this bin (5):
LOC100193539 LOC103630435 LOC103635761 LOC103647008 LOC103651025

MapMan bin: Cell wall organisation > pectin > modification and degradation > pectin-dependent cell adhesion > fucosyl transferase (ESMD)
Identifier: 21.3.5.5.3
Parent bin: Cell wall organisation > pectin > modification and degradation > pectin-dependent cell adhesion
